NADH to cytochrome bo oxidase electron transfer

Organism: Escherichia coli Nissle 1917
Source: ECOL316435-WGSCyc 22.0 (computationally predicted pathway/genome database)

Identifier: PWY0-1335
Pathway class: Electron Transfer; Aerobic Respiration
Evidence: computational

Reaction steps:
1. NADH [in] + 5 H+ [in] + a ubiquinone <=> 4 H+ [out] + NAD+ [in] + an ubiquinol (EC 1.6.5.3; NADH-DEHYDROG-A-RXN)
   enzyme: Putative electron transfer flavoprotein subunit YgcR, encoded by GNBM-4053
   enzyme: NADH-ubiquinone oxidoreductase chain E, encoded by GNBM-282
   enzyme: NADH-ubiquinone oxidoreductase chain C, encoded by GNBM-283
   enzyme: NADH-ubiquinone oxidoreductase chain K, encoded by GNBM-276
   enzyme: Putative electron transfer flavoprotein subunit YgcQ, encoded by GNBM-4052
   enzyme: NADH-ubiquinone oxidoreductase chain F, encoded by GNBM-281
   enzyme: NADH-ubiquinone oxidoreductase chain H, encoded by GNBM-279
   enzyme: NADH-ubiquinone oxidoreductase chain L, encoded by GNBM-275
   enzyme: NADH-ubiquinone oxidoreductase chain I, encoded by GNBM-278
   enzyme: NADH-ubiquinone oxidoreductase chain N, encoded by GNBM-273
   enzyme: NADH-ubiquinone oxidoreductase chain G, encoded by GNBM-280
   enzyme: NADH-ubiquinone oxidoreductase chain J, encoded by GNBM-277
   enzyme: NADH-ubiquinone oxidoreductase chain B, encoded by GNBM-284
   enzyme: NADH-ubiquinone oxidoreductase chain M, encoded by GNBM-274
   enzyme: NADH ubiquinone oxidoreductase chain A, encoded by GNBM-285
2. 8 H+ [in] + oxygen [in] + 2 ubiquinol => 2 H2O [in] + 2 ubiquinone + 8 H+ [out] (EC 1.10.3.10; RXN0-5268)
   enzyme: Cytochrome O ubiquinol oxidase subunit IV, encoded by GNBM-1547
   enzyme: Cytochrome O ubiquinol oxidase subunit III, encoded by GNBM-1548
   enzyme: Cytochrome O ubiquinol oxidase subunit I, encoded by GNBM-1549
   enzyme: Cytochrome O ubiquinol oxidase subunit II, encoded by GNBM-1550

Genes (19): GNBM-4053, GNBM-282, GNBM-283, GNBM-276, GNBM-4052, GNBM-281, GNBM-279, GNBM-275, GNBM-278, GNBM-273, GNBM-280, GNBM-277, GNBM-284, GNBM-274, GNBM-285, GNBM-1547, GNBM-1548, GNBM-1549, GNBM-1550
